Organism: Triticum aestivum
Source: MapMan bin assignment (PLAZA 5.0)

Genes assigned to this bin (3):
- LOC123097986 (uncharacterized LOC123097986)
- LOC123092686 (uncharacterized LOC123092686)
- LOC123085357 (uncharacterized LOC123085357)

MapMan bin: Cell cycle organisation > mitosis and meiosis > sister chromatid separation > spindle assembly checkpoint machinery > checkpoint protein (RAD17)
Identifier: 13.3.4.5.8
Parent bin: Cell cycle organisation > mitosis and meiosis > sister chromatid separation > spindle assembly checkpoint machinery
